1,4-dihydroxy-2-naphthoate biosynthesis in Haladaptatus litoreus

Class: Quinol/quinone metabolism. Proteins placed by automatic annotation (unreviewed entries).

Sub-pathway: 1,4-dihydroxy-2-naphthoate from chorismate
Step 2 of 7: 2-succinyl-5-enolpyruvyl-6-hydroxy-3-cyclohexene-1-carboxylic-acid synthase (EC 2.2.1.9). Genes: menD (SAMN05421858_1010, A0A1N6X6M0)
  isochorismate + 2-oxoglutarate + H(+) = 5-enolpyruvoyl-6-hydroxy-2-succinyl-cyclohex-3-ene-1-carboxylate + CO2 [RHEA:25593]
Step 4 of 7: o-succinylbenzoate synthase (EC 4.2.1.113). Genes: menC (SAMN05421858_0782, A0A1N6WLT3)
  (1R,6R)-6-hydroxy-2-succinyl-cyclohexa-2,4-diene-1-carboxylate = 2-succinylbenzoate + H2O [RHEA:10196]
Step 6 of 7: 1,4-dihydroxy-2-naphthoyl-CoA synthase (EC 4.1.3.36). Genes: menB (SAMN05421858_0785, A0A1N6WM02)
  2-succinylbenzoyl-CoA + H(+) = 1,4-dihydroxy-2-naphthoyl-CoA + H2O [RHEA:26562]
